One subsystem of 16bestgem Saccharina latissima FEMALE, a genome-scale metabolic model of Saccharina latissima: 3 reactions and 6 genes.

- a tetrahydrofolate + ATP + formate → an N10-formyltetrahydrofolate + ADP + phosphate in the cytosol. Formate:tetrahydrofolate ligase (ADP-forming), encoded by (S_latissima_F_contig464_12112_1) or (S_latissima_F_contig176_4858_1) or (S_latissima_F_contig464_12112_1 and S_latissima_F_contig401_11154_1 and S_latissima_F_contig401_11155_1 and S_latissima_F_contig200_5989_1) or (S_latissima_F_contig401_11154_1).
- a 5,10-methenyltetrahydrofolate + H2O ⇌ an N10-formyltetrahydrofolate + H+ in the cytosol. 5,10-Methenyltetrahydrofolate 5-hydrolase(decyclizing), encoded by (S_latissima_F_contig464_12112_1) or (S_latissima_F_contig401_11154_1) or (S_latissima_F_contig176_4858_1) or (S_latissima_F_contig464_12112_1 and S_latissima_F_contig401_11154_1 and S_latissima_F_contig401_11155_1 and S_latissima_F_contig200_5989_1).
- a 5,10-methylenetetrahydrofolate + NADP+ ⇌ a 5,10-methenyltetrahydrofolate + NADPH in the cytosol. 5,10-methylenetetrahydrofolate:NADP+ oxidoreductase, encoded by (S_latissima_F_contig464_12112_1 and S_latissima_F_contig401_11154_1 and S_latissima_F_contig401_11155_1 and S_latissima_F_contig200_5989_1) or (S_latissima_F_contig176_4858_1) or (S_latissima_F_contig464_12112_1) or (S_latissima_F_contig401_11154_1) or (S_latissima_F_contig1723_4730_1).

Subsystem: formate assimilation into 5,10-methylenetetrahydrofolate